Isoprenoid biosynthesis in Gymnodinialimonas ceratoperidinii J12C1-MA-4

Genome GCF_019297855.1 (Alphaproteobacteria); 11 of 18 orthologous groups present.

- GlpA, Glycerol-3-phosphate dehydrogenase (COG0578; EC 1.1.5.3): KYE46_RS15975 (WP_219001995.1, 518 aa)
- GpsA, Glycerol-3-phosphate dehydrogenase (COG0240; EC 1.1.1.94): KYE46_RS02515 (WP_219003240.1, 307 aa), KYE46_RS05165 (WP_219003946.1, 380 aa)
- Idi, Isopentenyldiphosphate isomerase (COG1443; EC 5.3.3.2): KYE46_RS01615 (WP_219003008.1, 177 aa)
- LldD, Isopentenyl-diphosphate delta-isomerase (COG1304; EC 5.3.3.2): KYE46_RS05070 (WP_219003924.1, 387 aa), KYE46_RS08540 (WP_219004898.1, 384 aa), KYE46_RS13935 (WP_219001294.1, 372 aa)
- Dxr, 1-deoxy-D-xylulose 5-phosphate reductoisomerase (COG0743; EC 1.1.1.267): KYE46_RS11005 (WP_219000670.1, 393 aa)
- IspA, Geranylgeranyl pyrophosphate synthase (COG0142; EC 2.5.1.10): KYE46_RS00320 (WP_219002617.1, 336 aa), KYE46_RS01435 (WP_219004968.1, 268 aa)
- IspD, 2-C-methyl-D-erythritol 4-phosphate cytidylyltransferase (COG1211; EC 2.7.7.60): KYE46_RS10220 (WP_219000524.1, 388 aa)
- IspE, 4-diphosphocytidyl-2-C-methyl-D-erythritol 2-phosphate synthase (COG1947; EC 2.7.1.148): KYE46_RS00325 (WP_219002619.1, 276 aa)
- IspF, 2-C-methyl-D-erythritol 2,4-cyclodiphosphate synthase (COG0245; EC 4.6.1.12): KYE46_RS10220 (WP_219000524.1, 388 aa)
- IspG, 4-hydroxy-3-methylbut-2-enyl diphosphate synthase IspG/GcpE (COG0821; EC 1.17.7.1;EC 1.17.7.3): KYE46_RS11980 (WP_219000847.1, 383 aa)
- IspH, 4-Hydroxy-3-methylbut-2-enyl diphosphate reductase IspH (COG0761; EC 1.17.7.4): KYE46_RS00210 (WP_219002577.1, 316 aa)
Not found in this genome: DAK1 (COG2376), GldA (COG0371), PksG (COG3425), HMG1 (COG1257), ERG12 (COG1577), ERG8 (COG3890), MVD1 (COG3407)
